UDP-N-acetyl-alpha-D-glucosamine biosynthesis in Nocardioides albus

Class: Nucleotide-sugar biosynthesis. Proteins placed by automatic annotation (unreviewed entries).

Sub-pathway: UDP-N-acetyl-alpha-D-glucosamine from N-acetyl-alpha-D-glucosamine 1-phosphate
Step 1 of 1: UDP-N-acetylglucosamine diphosphorylase (EC 2.7.7.23); glucosamine-1-phosphate N-acetyltransferase (EC 2.3.1.157). Genes: glmU (FHS12_001724, A0A7W5A309)
  N-acetyl-alpha-D-glucosamine 1-phosphate + UTP + H(+) = UDP-N-acetyl-alpha-D-glucosamine + diphosphate [RHEA:13509]
  alpha-D-glucosamine 1-phosphate + acetyl-CoA = N-acetyl-alpha-D-glucosamine 1-phosphate + CoA + H(+) [RHEA:13725]
